Organism: Halanaerobium salsuginis. Proteins placed by automatic annotation (unreviewed entries).

Sub-pathway: deamido-NAD(+) from nicotinate D-ribonucleotide
Step 1 of 1: nicotinate-nucleotide adenylyltransferase (EC 2.7.7.18). Genes: nadD (SAMN02983006_00609, A0A1I4G512)
  nicotinate beta-D-ribonucleotide + ATP + H(+) = deamido-NAD(+) + diphosphate [RHEA:22860]

Sub-pathway: NAD(+) from deamido-NAD(+) (L-Gln route)
Step 1 of 1: NAD(+) synthase (glutamine-hydrolyzing) (EC 6.3.5.1). Genes: nadE (SAMN02983006_01173, A0A1I4HT86)
  deamido-NAD(+) + L-glutamine + ATP + H2O = L-glutamate + AMP + diphosphate + NAD(+) + H(+) [RHEA:24384]

Sub-pathway: NAD(+) from deamido-NAD(+) (ammonia route)
Step 1 of 1: NAD(+) synthase (EC 6.3.1.5). Genes: SAMN02983006_01170 (A0A1I4HR38)
  deamido-NAD(+) + NH4(+) + ATP = AMP + diphosphate + NAD(+) + H(+) [RHEA:21188]

Pathway: NAD(+) biosynthesis (cofactor biosynthesis) in Halanaerobium salsuginis.
